Organism: Rattus norvegicus (translated from human by orthology)
Evidence: text mining, prediction, high-throughput screens or automatic expansion of pathway diagrams; not curated as such by hand

Text-mined or predicted regulation:
- Transcription factors without a cited paper, each regulates transcription of [this gene product]: A0A8I5ZMQ8, A6IHU9, Egr1, Hnf4a, Mitf, Tfap2c [PAZAR, DoRothEA confidence D]; Ebf1, Pax5, Znf143 [ENCODE-distal]; Esr1 [HOCOMOCO, PAZAR, DoRothEA confidence C]; Foxa1 [ARACNe-GTEx, PAZAR, DoRothEA confidence D]; Satb1 [ReMap, DoRothEA confidence D]

Target: A6K7W1
Identifier: A6K7W1